Organism: Trochodendron aralioides
Source: MapMan bin assignment (PLAZA 5.0)

Genes assigned to this bin (2):
- TAR381G1335
- TAR376G0266

MapMan bin: Protein biosynthesis > ribosome biogenesis > large ribosomal subunit (LSU) > LSU processome > pre-60S ribosomal subunit nuclear assembly > PES-BOP1-WDR12 (PeBoW) complex > component BOP1
Identifier: 17.1.2.2.1.10.2
Parent bin: Protein biosynthesis > ribosome biogenesis > large ribosomal subunit (LSU) > LSU processome > pre-60S ribosomal subunit nuclear assembly > PES-BOP1-WDR12 (PeBoW) complex
